MapMan bin: External stimuli response > symbiont > symbiosis signalling pathway > transcription factor (ERN1)
Species: Selaginella moellendorffii
Database: MapMan bin assignment (PLAZA 5.0)
Identifier: 26.10.1.7
Parent bin: External stimuli response > symbiont > symbiosis signalling pathway

Genes assigned to this bin (4):
- SMO119G0418
- SMO141G0305
- SMO147G0303
- SMO343G0120
